Organism: Zea mays CML52
Source: MaizeGDB_E2P2_CML52 E2P2 pathway table (computationally predicted pathway/genome database)

Reaction steps:
1. dehydroascorbate + 2 glutathione => L-ascorbate + glutathione disulfide (EC 1.8.5.1)
   enzyme: glutathione dehydrogenase (ascorbate), encoded by Zm00019ab091450, Zm00019ab094540, Zm00019ab117190, Zm00019ab148210, Zm00019ab155890, Zm00019ab256070, Zm00019ab268960, Zm00019ab272330, Zm00019ab325590, Zm00019ab342240, Zm00019ab343250, Zm00019ab396760, Zm00019ab396800, Zm00019ab427780, Zm00019ab440290, Zm00019ab444220
   follows step 4
2. 2 L-ascorbate + hydrogen peroxide + 2 H+ => 2 monodehydroascorbate radical + 2 H2O (EC 1.11.1.11)
   no enzyme is linked to this step in the database
   follows step 3
3. H+ + 2 monodehydroascorbate radical + NADPH => 2 L-ascorbate + NADP+ + 2 H+ (EC 1.6.5)
   no enzyme is linked to this step in the database
4. 2 monodehydroascorbate radical => L-ascorbate + dehydroascorbate + 2 H+ (spontaneous)
   follows step 2

Genes (16): Zm00019ab091450, Zm00019ab094540, Zm00019ab117190, Zm00019ab148210, Zm00019ab155890, Zm00019ab256070, Zm00019ab268960, Zm00019ab272330, Zm00019ab325590, Zm00019ab342240, Zm00019ab343250, Zm00019ab396760, Zm00019ab396800, Zm00019ab427780, Zm00019ab440290, Zm00019ab444220

Pathway name: ascorbate glutathione cycle

Identifier: PWY-2261
Synonyms: hydrogen peroxide detoxification
Pathway class: Reactive Oxygen Species Degradation
Evidence in the reference record: computational

Summary (from the reference record of this pathway):
Many metabolic processes, including respiration, photosynthetic electron transport and oxidation of glycolate in photorespiration, generate active oxygen species such as singleton oxygen and hydrogen peroxide. The toxic singleton oxygen and hydrogen peroxide can damage membrane lipids and certain enzymes and thus interrupt the cell function. The ascorbate-glutathione cycle scavenges hydrogen peroxide. In this cycle, ascorbate and glutathione are not consumed. They transfer reducing power from NADPH and reduce hydrogen peroxide to H2O. Hydrogen peroxide is reduced to H2O by ascorbate peroxidase using ascorbate, which generates monodehydroascorbate. Monodehydroascorbate is a radical. It can be reduced to ascorbate by monodehydroascorbate reductase. If not reduced rapidly, monodehydroascorbate is disproportionated into ascorbate and dehydroascorbate. Dehydroascorbate is reduced to ascorbate by dehydroascorbate reductase using reduced glutathione as the reducing agent. Oxidized glutathione is in-turn reduced by glutathione reductase using NADPH. The ascorbate-glutathione cycle presents in at least four different subcellular locations including the cytosol, chloroplast, mitochondrion and peroxisome. Studies of the Arabidopsis enzymes of the pathway show that the same set of enzymes, including ascorbate peroxidase, monodehydroascorbate reductase and glutathione reductase, are dual targeted to chloroplast and mitochondrion[PMID 12954611].
